# Solute transport > carrier-mediated transport > MOP superfamily > lipid-linked oligosaccharide transporter (RFT)

Organism: Actinidia chinensis
Source: MapMan bin assignment (PLAZA 5.0)

Genes assigned to this bin (2):
- Actinidia13585
- Actinidia24991

Identifier: 24.2.4.2
Parent bin: Solute transport > carrier-mediated transport > MOP superfamily
